A KEGG organism pathway
Organism: Planococcus donghaensis (Prokaryotes > Bacteria > Bacilli > Planococcus)
The steps and any description are KEGG's general ones. This genome's genes are matched to them by orthology.

Reaction sequence 1
(1) 5-Phospho-alpha-D-ribose 1-diphosphate <=> 1-(5-Phospho-D-ribosyl)-ATP. 1-(5-Phospho-D-ribosyl)-ATP + Diphosphate <=> ATP + 5-Phospho-alpha-D-ribose 1-diphosphate (R01071, EC 2.4.2.17). Catalysed by ATP phosphoribosyltransferase: BCM40_11060; ATP phosphoribosyltransferase regulatory subunit: BCM40_11065.
(2) 1-(5-Phospho-D-ribosyl)-ATP => Phosphoribosyl-AMP. 1-(5-Phospho-D-ribosyl)-ATP + H2O <=> Phosphoribosyl-AMP + Diphosphate (R04035, EC 3.6.1.31). Catalysed by phosphoribosyl-AMP cyclohydrolase / phosphoribosyl-ATP pyrophosphohydrolase: BCM40_11030.
(3) Phosphoribosyl-AMP => 5-(5-Phospho-D-ribosylaminoformimino)-1-(5-phosphoribosyl)-imidazole-4-carboxamide. Phosphoribosyl-AMP + H2O <=> 5-(5-Phospho-D-ribosylaminoformimino)-1-(5-phosphoribosyl)-imidazole-4-carboxamide (R04037, EC 3.5.4.19). Catalysed by phosphoribosyl-AMP cyclohydrolase / phosphoribosyl-ATP pyrophosphohydrolase: BCM40_11030.
(4) 5-(5-Phospho-D-ribosylaminoformimino)-1-(5-phosphoribosyl)-imidazole-4-carboxamide <=> N-(5'-Phospho-D-1'-ribulosylformimino)-5-amino-1-(5''-phospho-D-ribosyl)-4-imidazolecarboxamide (R04640, EC 5.3.1.16). Catalysed by phosphoribosylformimino-5-aminoimidazole carboxamide ribotide isomerase: BCM40_11040.
(5) N-(5'-Phospho-D-1'-ribulosylformimino)-5-amino-1-(5''-phospho-D-ribosyl)-4-imidazolecarboxamide => D-erythro-1-(Imidazol-4-yl)glycerol 3-phosphate. N-(5'-Phospho-D-1'-ribulosylformimino)-5-amino-1-(5''-phospho-D-ribosyl)-4-imidazolecarboxamide + L-Glutamine <=> D-erythro-1-(Imidazol-4-yl)glycerol 3-phosphate + 1-(5'-Phosphoribosyl)-5-amino-4-imidazolecarboxamide + L-Glutamate (R04558, EC 4.3.2.10). Catalysed by imidazole glycerol-phosphate synthase subunit HisF: BCM40_11035; imidazole glycerol-phosphate synthase subunit HisH: BCM40_11045.
(6) D-erythro-1-(Imidazol-4-yl)glycerol 3-phosphate => 3-(Imidazol-4-yl)-2-oxopropyl phosphate. D-erythro-1-(Imidazol-4-yl)glycerol 3-phosphate <=> 3-(Imidazol-4-yl)-2-oxopropyl phosphate + H2O (R03457, EC 4.2.1.19). Catalysed by imidazoleglycerol-phosphate dehydratase: BCM40_11050.
(7) 3-(Imidazol-4-yl)-2-oxopropyl phosphate <=> L-Histidinol phosphate. L-Histidinol phosphate + 2-Oxoglutarate <=> 3-(Imidazol-4-yl)-2-oxopropyl phosphate + L-Glutamate (R03243, EC 2.6.1.9). Catalysed by histidinol-phosphate aminotransferase: BCM40_14685.
(8) L-Histidinol phosphate => L-Histidinol. L-Histidinol phosphate + H2O <=> L-Histidinol + Orthophosphate (R03013, EC 3.1.3.15). Catalysed by histidinol-phosphatase (PHP family): BCM40_10080.
(9) L-Histidinol => L-Histidinal. L-Histidinol + NAD+ <=> L-Histidinal + NADH + H+ (R03012, EC 1.1.1.23). Catalysed by histidinol dehydrogenase: BCM40_11055.
(10) L-Histidinal => L-Histidine. L-Histidinal + H2O + NAD+ <=> L-Histidine + NADH + H+ (R01163, EC 1.1.1.23). Catalysed by histidinol dehydrogenase: BCM40_11055.

Further reactions
- Imidazole-4-acetaldehyde => Imidazole-4-acetate. Imidazole-4-acetaldehyde + NAD+ + H2O <=> Imidazole-4-acetate + NADH + H+ (R04065, EC 1.2.1.3). Catalysed by aldehyde dehydrogenase (NAD+): BCM40_04885, BCM40_12040.

This pathway is Histidine metabolism - Planococcus donghaensis.
KEGG pathway pdg00340
Class: Metabolism > Amino acid metabolism

Modules complete in this genome
- Histidine biosynthesis, PRPP => histidine (M00026)
